Organism: Punica granatum
Source: MapMan bin assignment (PLAZA 5.0)

Genes assigned to this bin (6):
PGR031G2951, PGR042G0692, PGR042G3468, PGR083G0793, PGR142G0588, PGR142G3447

MapMan bin: Protein modification > phosphorylation > TKL protein kinase superfamily > RLCK-VIII receptor-like protein kinase families > receptor-like protein kinase (RLCK-VIII)
Identifier: 18.4.1.38.1
Parent bin: Protein modification > phosphorylation > TKL protein kinase superfamily > RLCK-VIII receptor-like protein kinase families
